Phytohormone action > signalling peptides > CRP (cysteine-rich-peptide) category > GASA/GAST-peptide activity
Musa acuminata, MapMan bin assignment (PLAZA 5.0)

Identifier: 11.10.2.1
Parent bin: Phytohormone action > signalling peptides > CRP (cysteine-rich-peptide) category
Child terms with annotated genes: Phytohormone action > signalling peptides > CRP (cysteine-rich-peptide) category > GASA/GAST-peptide activity > GASA-precursor polypeptide (20)

Phytohormone action > signalling peptides > CRP (cysteine-rich-peptide) category > GASA/GAST-peptide activity > GASA-precursor polypeptide (20):
Ma00_g00480, Ma04_g02380, Ma05_g16430, Ma06_g00870, Ma06_g03940, Ma06_g04390, Ma06_g09450, Ma06_g12630, Ma06_g20150, Ma07_g04340, Ma07_g19330, Ma07_g21450, Ma07_g23190, Ma08_g22790, Ma09_g00370, Ma09_g13940, Ma09_g27770, Ma10_g18110, Ma10_g30110, Ma11_g09450
